Organism: Mycobacterium tuberculosis H37Ra. Proteins placed by automatic annotation (unreviewed entries).

Member: glycerol-3-phosphate dehydrogenase [NAD(P)(+)] (EC 1.1.1.94); glycerol-3-phosphate dehydrogenase (NAD(+)) (EC 1.1.1.8). Genes: gpsA (MRA_0571, A5TZU4), gpsA (MRA_3011, A5U6Z3)
  sn-glycerol 3-phosphate + NAD(+) = dihydroxyacetone phosphate + NADH + H(+) [RHEA:11092]
  sn-glycerol 3-phosphate + NADP(+) = dihydroxyacetone phosphate + NADPH + H(+) [RHEA:11096]

Pathway: glycerophospholipid metabolism (membrane lipid metabolism) in Mycobacterium tuberculosis H37Ra.
